Pathway: Vancomycin resistance - Nocardioides dongxiaopingii
KEGG pathway noo01502
Organism: Nocardioides dongxiaopingii (Prokaryotes > Bacteria > Actinomycetota > Nocardioides)
Derived from the reference map by orthology, which does not show that the pathway is active here.
Class: Human Diseases > Drug resistance: antimicrobial

## Genes
  FE634_07190: M15 family metallopeptidase [K08641; EC 3.4.13.22]
  FE634_17695: M15 family metallopeptidase [K08641; EC 3.4.13.22]
  FE634_07180: D-alanine--D-alanine ligase [K01921; EC 6.3.2.4]
  FE634_11530: D-alanine--D-alanine ligase [K01921; EC 6.3.2.4]
  FE634_14910: D-alanine--D-alanine ligase [K01921; EC 6.3.2.4]
  alr (FE634_06295): alanine racemase [K01775; EC 5.1.1.1]
  alr (FE634_07185): alanine racemase [K01775; EC 5.1.1.1]
  FE634_13570: UDP-N-acetylmuramoyl-tripeptide--D-alanyl-D-alanine ligase [K01929; EC 6.3.2.10]
  FE634_13565: phospho-N-acetylmuramoyl-pentapeptide-transferase [K01000; EC 2.7.8.13]
  murG (FE634_13550): undecaprenyldiphospho-muramoylpentapeptide beta-N-acetylglucosaminyltransferase [K02563; EC 2.4.1.227]
  FE634_15380: hypothetical protein [K02563; EC 2.4.1.227]
  FE634_14700: vancomycin resistance protein [K18346]
